One subsystem of EMBL GEMs Ralstonia solanacearum GMI1000, a genome-scale metabolic model of Ralstonia solanacearum GMI1000: 15 reactions and 18 genes.
The model file names no subsystems; reactions are grouped by the subsystem or pathway that their identifiers have in BiGG, VMH, KEGG or MetaCyc, so a group may be only a fragment of its pathway.

- Allantoate + H2O ⇌ (-)-Ureidoglycolate + Urea in the cytosol. Allantoate amidinohydrolase  reversible (EC 3.5.3.4), encoded by WP_011003159.1.
- ATP + Alpha-D-Ribose 5-phosphate ⇌ AMP + H+ + 5-Phospho-alpha-D-ribose 1-diphosphate in the cytosol. Phosphoribosylpyrophosphate synthetase (EC 2.7.6.1), encoded by WP_011000169.1 or WP_011000357.1.
- ATP + 5-Phospho-alpha-D-ribose 1-diphosphate → Diphosphate + 1-(5-Phosphoribosyl)-ATP in the cytosol. ATP phosphoribosyltransferase (EC 2.4.2.17), no gene assigned.
- H2O + 1-(5-Phosphoribosyl)-ATP → H+ + Diphosphate + 1-(5-Phosphoribosyl)-AMP in the cytosol. Phosphoribosyl-ATP pyrophosphatase (EC 3.6.1.31), encoded by WP_011002849.1.
- H2O + 1-(5-Phosphoribosyl)-AMP → 1-(5-Phosphoribosyl)-5-[(5-phosphoribosylamino)methylideneamino]imidazole-4-carboxamide in the cytosol. Phosphoribosyl-AMP cyclohydrolase (EC 3.5.4.19), encoded by WP_011002850.1.
- 1-(5-Phosphoribosyl)-5-[(5-phosphoribosylamino)methylideneamino]imidazole-4-carboxamide ⇌ 5-[(5-phospho-1-deoxyribulos-1-ylamino)methylideneamino]-1-(5-phosphoribosyl)imidazole-4-carboxamide in the cytosol. 1-(5-phosphoribosyl)-5-[(5-phosphoribosylamino)methylideneamino)imidazole-4-carboxamide isomerase (EC 5.3.1.16), encoded by WP_011002852.1.
- L-Glutamine + 5-[(5-phospho-1-deoxyribulos-1-ylamino)methylideneamino]-1-(5-phosphoribosyl)imidazole-4-carboxamide → 5-Amino-1-(5-Phospho-D-ribosyl)imidazole-4-carboxamide + D-erythro-1-(Imidazol-4-yl)glycerol 3-phosphate + L-Glutamate + H+ in the cytosol. Imidazole-glycerol-3-phosphate synthase (EC 4.1.3.-), encoded by WP_011002853.1 and WP_028853716.1.
- D-erythro-1-(Imidazol-4-yl)glycerol 3-phosphate → H2O + 3-(Imidazol-4-yl)-2-oxopropyl phosphate in the cytosol. Imidazoleglycerol-phosphate dehydratase (EC 4.2.1.19), encoded by hisB [WP_011002855_1].
- L-Glutamate + 3-(Imidazol-4-yl)-2-oxopropyl phosphate → 2-Oxoglutarate + L-Histidinol phosphate in the cytosol. Histidinol-phosphate transaminase (EC 2.6.1.9), encoded by WP_011002856.1.
- H2O + L-Histidinol phosphate → L-Histidinol + Phosphate in the cytosol. Histidinol-phosphatase (EC 3.1.3.15), encoded by WP_011000482.1.
- H2O + L-Histidinol + 2 NAD+ → 3 H+ + L-Histidine + 2 NADH in the cytosol. Histidinol dehydrogenase (EC 1.1.1.23), encoded by WP_011002857.1.
- L-Histidine → Ammonium + Urocanate in the cytosol. Histidase r (EC 4.3.1.3), encoded by WP_011002556.1 or WP_011002963.1 or WP_086004996.1.
- H2O + Urocanate → 4-Imidazolone-5-propanoate in the cytosol. Urocanase (EC 4.2.1.49), encoded by WP_011002557.1.
- H2O + 4-Imidazolone-5-propanoate → H+ + N-Formimidoyl-L-glutamate in the cytosol. Imidazolonepropionase (EC 3.5.2.7), encoded by WP_011002554.1.
- H+ + H2O + N-Formimidoyl-L-glutamate → L-Glutamate + Formamide in the cytosol. Formimidoylglutamase (EC 3.5.3.8), encoded by WP_043876651.1.

Genes: WP_011003159.1, WP_043876651.1, WP_011002556.1, WP_011002963.1, WP_086004996.1, WP_011002857.1, WP_011000482.1, WP_011002856.1, WP_011002853.1, WP_028853716.1, hisB, WP_011002554.1, WP_011002850.1, WP_011002849.1, WP_011002852.1, WP_011000169.1, WP_011000357.1, WP_011002557.1

Subsystem: Histidine metabolism